AGORA2 Lactobacillus casei ERR2221303: Arginine and proline metabolism
Organism: Lactobacillus casei ERR2221303
9 reactions and 10 genes.
Reactions are grouped by the subsystem they have in other AGORA2 strains.

1. 5-deoxyadenosine nuclosidase
   5-Deoxyadenosine + Water => 5-deoxyribose + Adenine  (cytoplasm)

2. L-Erythro-4-Hydroxyglutamate:2-Oxoglutarate Aminotransferase, EC 2.6.1.1
   2-Oxoglutarate + erythro-4-hydroxy-L-glutamate(1-) => 4-hydroxy-2-oxoglutarate(2-) + L-glutamate  (cytoplasm)
   Genes: ERR2221303.contigs.RAST.CDS.2412 or ERR2221303.contigs.RAST.CDS.1968

3. 2-dehydro-3-deoxy-phosphogluconate aldolase, EC 4.1.2.14
   4-hydroxy-2-oxoglutarate(2-) <=> glyoxylate + Pyruvate  (cytoplasm)
   Genes: (ERR2221303.contigs.RAST.CDS.1590 or ERR2221303.contigs.RAST.CDS.407) and (ERR2221303.contigs.RAST.CDS.1588 or ERR2221303.contigs.RAST.CDS.407)

4. glutamate 5-kinase, EC 2.7.2.11
   ATP + L-glutamate => ADP + L-Glutamate 5-phosphate  (cytoplasm)
   Genes: ERR2221303.contigs.RAST.CDS.607

5. Glutamate-5-semialdehyde dehydrogenase, reversible, EC 1.2.1.41
   L-Glutamate 5-phosphate + proton + Nicotinamide adenine dinucleotide phosphate - reduced <=> L-Glutamate 5-semialdehyde + Nicotinamide adenine dinucleotide phosphate + hydrogenphosphate  (cytoplasm)
   Genes: ERR2221303.contigs.RAST.CDS.608

6. methylthioadenosine nucleosidase, EC 3.2.2.16
   5-Methylthioadenosine + Water => 5-Methylthio-D-ribose + Adenine  (cytoplasm)
   Genes: ERR2221303.contigs.RAST.CDS.2214 and ERR2221303.contigs.RAST.CDS.2214

7. ornithine cyclodeaminase, EC 4.3.1.12
   Ornithine => Ammonium + L-proline  (cytoplasm)
   Genes: ERR2221303.contigs.RAST.CDS.2021

8. L-ProlineNADP+ 5-oxidoreductase, EC 1.5.1.2
   Nicotinamide adenine dinucleotide phosphate + L-proline <=> 1-Pyrroline-5-carboxylate + 2 proton + Nicotinamide adenine dinucleotide phosphate - reduced  (cytoplasm)
   Genes: ERR2221303.contigs.RAST.CDS.1240

9. L-ProlineNAD+ 5-Oxidoreductase, EC 1.5.1.2, 1.5.99.8
   Nicotinamide adenine dinucleotide + L-proline => 1-Pyrroline-5-carboxylate + 2 proton + Nicotinamide adenine dinucleotide - reduced  (cytoplasm)
   Genes: ERR2221303.contigs.RAST.CDS.1240